# Nonribosomal peptide structures - Candidatus Lokiarchaeum ossiferum
KEGG pathway lob01054
Organism: Candidatus Lokiarchaeum ossiferum (Prokaryotes > Archaea > Promethearchaeota > Lokiarchaeum)
Derived from the reference map by orthology, which does not show that the pathway is active here.
Class: Metabolism > Metabolism of terpenoids and polyketides

Genes
NEF87_000285: Aspartate racemase [K01779; EC 5.1.1.13]
